Reactions with no subsystem in Herbaspirillum autotrophicum IAM 14942
Subsystem of EMBL GEMs Herbaspirillum autotrophicum IAM 14942, a genome-scale metabolic model of Herbaspirillum autotrophicum IAM 14942. It holds 21 reactions and 16 genes.

1. Alcohol dehydrogenase (propanol) (ALCD3), EC 1.1.1.202
   NAD+ + 1-Propanol <=> H+ + NADH + Propanal  (cytosol)
   Genes: WP_050465363.1 or WP_050465857.1

2. Alcohol dehydrogenase (butanol) NADP depnedent (ALCD4y), EC 1.1.1, 1.1.1.-, 1.1.1.1
   NADP+ + Butanol => Butanal + H+ + NADPH  (cytosol)
   Genes: WP_050462888.1

3. 4 carboxymuconolactone decarboxylase (CMLDC), EC 4.1.1.44
   4-Carboxymuconolactone => CO2 + H+ + 5-Oxo-4,5-dihydrofuran-2-acetate  (cytosol)

4. CYSS2, EC 2.5.1.47
   O-Acetyl-L-serine + Thiosulfate => Acetate + S-Sulfo-L-cysteine  (cytosol)
   Genes: WP_050461457.1

5. 3 hydroxyacyl CoA dehydratase  3 hydroxydodecanoyl CoA (ECOAH5_2)
   (S)-3-Hydroxydodecanoyl-CoA <=> H2O + Trans Dodec 2 enoyl CoA  (cytosol)
   Genes: WP_050460782.1

6. NAD(P)H-flavin oxidoreductase (FLDO), EC 1.5.1.39
   Reduced FMN + NADP+ => FMN + H+ + NADPH  (cytosol)
   Genes: WP_050460551.1

7. Glutaredoxin reductase (GRXR), EC 1.8.4.2
   Glutaredoxin (oxidized) + 2 Reduced glutathione => Glutaredoxin (reduced) + Oxidized glutathione  (cytosol)
   Genes: WP_050461660.1 or WP_050465429.1

8. Glutathione peroxidase (GTHPe_1)
   Oxidized glutathione + 2 H2O <=> 2 Reduced glutathione + Hydrogen peroxide  (extracellular space)
   Genes: WP_050463610.1

9. 3 hydroxyacyl CoA dehydrogenase  acetoacetyl CoA (HACD1_2)
   Acetoacetyl-CoA + H+ + NADH <=> NAD+ + S 3 Hydroxybutyryl CoA  (cytosol)
   Genes: WP_050461611.1 or WP_050462995.1

10. 3 hydroxyacyl CoA dehydratase  3 hydroxybutanoyl CoA (ECOAH1_2)
   S 3 Hydroxybutyryl CoA <=> Crotonoyl-CoA + H2O  (cytosol)
   Genes: WP_050460782.1

11. 3-ketoacyl-CoA thiolase (KAT2), EC 2.3.1.9
   3-Oxohexanoyl-CoA + CoA => Acetyl-CoA + Butanoyl-CoA  (cytosol)
   Genes: WP_050464727.1 or WP_050465357.1

12. Hydroxymethylglutaryl CoA synthase (ir) (HMGCOASi), EC 2.3.3.10
   Acetoacetyl-CoA + Acetyl-CoA + H2O => CoA + H+ + Hydroxymethylglutaryl CoA  (cytosol)

13. 3-ketoacyl-CoA thiolase (KAT3), EC 2.3.1.9
   3-Oxooctanoyl-CoA + CoA => Acetyl-CoA + Hexanoyl-CoA (n-C6:0CoA)  (cytosol)
   Genes: WP_050465357.1

14. 3-ketoacyl-CoA thiolase (KAT4), EC 2.3.1.9
   3-Oxodecanoyl-CoA + CoA => Acetyl-CoA + Octanoyl-CoA (n-C8:0CoA)  (cytosol)
   Genes: WP_050465357.1

15. 3-ketoacyl-CoA thiolase (KAT5), EC 2.3.1.9
   3-Oxododecanoyl-CoA + CoA => Acetyl-CoA + Decanoyl-CoA (n-C10:0CoA)  (cytosol)
   Genes: WP_050465357.1

16. 3-ketoacyl-CoA thiolase (KAT6), EC 2.3.1.9
   3-Oxotetradecanoyl-CoA + CoA => Acetyl-CoA + Dodecanoyl-CoA (n-C12:0CoA)  (cytosol)
   Genes: WP_050465357.1

17. 3-ketoacyl-CoA thiolase (KAT7), EC 2.3.1.9
   3-Oxohexadecanoyl-CoA + CoA => Acetyl-CoA + Tetradecanoyl-CoA (n-C14:0CoA)  (cytosol)
   Genes: WP_050465357.1

18. OP4ENH3, EC 4.2.1.80
   H2O + 2-Oxopent-4-enoate => 4-Hydroxy-2-oxopentanoate  (cytosol)
   Genes: WP_050461365.1

19. HOPNTAL3, EC 4.1.3.39
   4-Hydroxy-2-oxopentanoate => Acetaldehyde + Pyruvate  (cytosol)
   Genes: WP_050465873.1

20. Phosphoglycerate mutase (PGM_1), EC 5.4.2.12
   3-Phospho-D-glycerate <=> D-Glycerate 2-phosphate  (cytosol)
   Genes: WP_050463257.1

21. Biomass reaction (Growth)
   0.000215957 10-Formyltetrahydrofolate + 0.497466 L-Alanine + 0.000215957 S-Adenosyl-L-methionine + 0.286451 L-Arginine + 0.233442 L-Asparagine + 0.233442 L-Aspartate + 52.4155 ATP + 0.00504062 Calcium + 0.00504062 Chloride + 0.000557809 CoA + 9.68419e-05 Co2+ + 0.129292 CTP + 0.000686609 Cu2+ + 0.0886878 L-Cysteine + 0.0253397 DATP + 0.0261638 DCTP + 0.0261638 DGTP + 0.0253397 DTTP + 0.000215957 FAD + 0.00650293 Fe2+ + 0.00756142 Fe3+ + 0.254849 L-Glutamine + 0.254849 L-Glutamate + 0.59329 Glycine + 0.208303 GTP + 47.0666 H2O + 0.0917461 L-Histidine + 0.281354 L-Isoleucine + 0.189029 Potassium + 0.436303 L-Leucine + 0.332324 L-Lysine + 0.148832 L-Methionine + 0.00840103 Magnesium + 0.000215957 5,10-Methylenetetrahydrofolate + 0.000669178 Mn2+ + 9.68419e-05 Menaquinol 8 + 0.00177318 NAD+ + 0.000432883 NADP+ + 0.179414 L-Phenylalanine + 0.214074 L-Proline + 0.000215957 Pyridoxal 5'-phosphate + 0.000215957 Riboflavin + 0.208977 L-Serine + 0.004201 Sulfate + 0.000215957 5,6,7,8-Tetrahydrofolate + 0.000215957 Thiamine diphosphate + 0.245675 L-Threonine + 0.0550478 L-Tryptophan + 0.133541 L-Tyrosine + 0.0968419 Undecaprenyl-diphospho-N-acetylmuramoyl-(N-acetylglucosamine)-L-ala-D-glu-meso-2,6-diaminopimeloyl-D-ala-D-ala + 0.139553 UTP + 0.409798 L-Valine + 0.000330231 Zinc => 52.2462 ADP + 52.2462 H+ + 52.242 Phosphate + 0.749462 Diphosphate  (cytosol)